Organism: Leersia perrieri
Source: PlantRegMap
Method: promoter motif matches that lie in conserved elements or pass the FunTFBS conservation filter

Targets with a functional binding site (FunTFBS) (5):
LPERR01G20910, LPERR11G03140, LPERR07G04530, LPERR01G30010, LPERR03G02430

Targets with a motif in a conserved element (32):
EPlLPEG00000001446, LPERR01G05330, LPERR01G22610, LPERR01G29100, LPERR01G30310, LPERR01G33220, LPERR01G34120, LPERR02G05700, LPERR02G28860, LPERR03G00250, LPERR03G04060, LPERR03G10490, LPERR03G17750, LPERR03G21910, LPERR03G27080, LPERR04G05060, LPERR04G09800, LPERR04G18610, LPERR04G22660, LPERR05G07990, LPERR05G16010, LPERR07G02910, LPERR07G05330, LPERR07G16480, LPERR09G09180,
LPERR09G09500, LPERR10G09090, LPERR10G09820, LPERR11G11070, LPERR11G18700, LPERR12G12740, LPERR12G13560

Regulon: LPERR01G34330 targets
